Prephenate biosynthesis in Oleiagrimonas soli

Class: Metabolic intermediate biosynthesis. Proteins placed by automatic annotation (unreviewed entries).

Sub-pathway: prephenate from chorismate
Step 1 of 1: chorismate mutase (EC 5.4.99.5); prephenate dehydratase (EC 4.2.1.51). Genes: LF63_0108535 (A0A099CZ75)
  chorismate = prephenate [RHEA:13897]
  prephenate + H(+) = 3-phenylpyruvate + CO2 + H2O [RHEA:21648]
